A KEGG organism pathway
Organism: Nostoc edaphicum (Prokaryotes > Bacteria > Cyanobacteriota > Nostoc)
The steps and any description are KEGG's general ones. This genome's genes are matched to them by orthology.

Reaction sequence 1:
Step 1: L-Glutamate => L-Glutamyl 5-phosphate. ATP + L-Glutamate <=> ADP + L-Glutamyl 5-phosphate (R00239, EC 2.7.2.11). Catalysed by glutamate 5-kinase: proB (HUN01_04995).
Step 2: L-Glutamyl 5-phosphate => L-Glutamate 5-semialdehyde. L-Glutamate 5-semialdehyde + Orthophosphate + NADP+ <=> L-Glutamyl 5-phosphate + NADPH + H+ (R03313, EC 1.2.1.41). Catalysed by glutamate-5-semialdehyde dehydrogenase: HUN01_09445, HUN01_21610.
Step 3: L-Glutamate 5-semialdehyde <=> (S)-1-Pyrroline-5-carboxylate. L-Glutamate 5-semialdehyde <=> (S)-1-Pyrroline-5-carboxylate + H2O (R03314). Non-enzymatic.
Step 4: (S)-1-Pyrroline-5-carboxylate <=> L-Proline. L-Proline + NADP+ <=> (S)-1-Pyrroline-5-carboxylate + NADPH + H+ (R01251, EC 1.5.1.2). Catalysed by pyrroline-5-carboxylate reductase: proC (HUN01_28065), proC (HUN01_34350).

Reaction sequence 2:
Step 1: L-Proline => (S)-1-Pyrroline-5-carboxylate. L-Proline + Quinone <=> (S)-1-Pyrroline-5-carboxylate + Hydroquinone (R01253, EC 1.5.5.2). Catalysed by RHH-type transcriptional regulator, proline utilization regulon repressor / proline dehydrogenase / delta 1-pyrroline-5-carboxylate dehydrogenase: pruA (HUN01_13305).
Step 2: (S)-1-Pyrroline-5-carboxylate <=> L-Glutamate 5-semialdehyde. L-Glutamate 5-semialdehyde <=> (S)-1-Pyrroline-5-carboxylate + H2O (R03314). Non-enzymatic.
Step 3: L-Glutamate 5-semialdehyde => L-Glutamate. L-Glutamate 5-semialdehyde + NADP+ + H2O <=> L-Glutamate + NADPH + H+ (R13148, EC 1.2.1.88). Catalysed by RHH-type transcriptional regulator, proline utilization regulon repressor / proline dehydrogenase / delta 1-pyrroline-5-carboxylate dehydrogenase: pruA.

Reaction sequence 3:
Step 1: L-Ornithine <=> L-Glutamate 5-semialdehyde. L-Ornithine + 2-Oxoglutarate <=> L-Glutamate 5-semialdehyde + L-Glutamate (R00667, EC 2.6.1.13). Catalysed by ornithine--oxo-acid transaminase: rocD (HUN01_02555).
Step 2: L-Glutamate 5-semialdehyde <=> (S)-1-Pyrroline-5-carboxylate. L-Glutamate 5-semialdehyde <=> (S)-1-Pyrroline-5-carboxylate + H2O (R03314). Non-enzymatic.
Step 3: (S)-1-Pyrroline-5-carboxylate <=> L-Proline. L-Proline + NAD+ <=> (S)-1-Pyrroline-5-carboxylate + NADH + H+ (R01248, EC 1.5.1.2). Catalysed by pyrroline-5-carboxylate reductase: proC. Alternatively: Reaction R01251 (proC), as in step 4 of reaction sequence 1.
Step 4: L-Proline => (S)-1-Pyrroline-5-carboxylate. Reaction R01253 (pruA), as in step 1 of reaction sequence 2.

Reaction sequence 4 (genes listed for only part of it):
Step 1: L-Arginine => Agmatine. L-Arginine <=> Agmatine + CO2 (R00566, EC 4.1.1.19). Catalysed by arginine decarboxylase: speA (HUN01_31360).
Step 2: Agmatine => Putrescine. Agmatine + H2O <=> Putrescine + Urea (R01157, EC 3.5.3.11). Catalysed by agmatinase: HUN01_10740.
Step 3: New starting compound: S-Adenosyl-L-methionine => S-Adenosylmethioninamine. Reaction R00178. No gene is listed for this step.
Step 4: S-Adenosylmethioninamine + Putrescine => Spermidine. Reaction R01920. No gene is listed for this step.

Further reactions:
  N4-Acetylaminobutanal => 4-Acetamidobutanoate. N4-Acetylaminobutanal + NAD+ + H2O <=> 4-Acetamidobutanoate + NADH + H+ (R05050, EC 1.2.1.3). Catalysed by aldehyde dehydrogenase (NAD+): HUN01_21385, HUN01_21590, HUN01_32995.
  L-Arginine => L-Ornithine. L-Arginine + 2 H2O <=> L-Ornithine + CO2 + 2 Ammonia (R13308, EC 3.5.3.27). Catalysed by arginine dihydrolase / ornithine cyclodeaminase: HUN01_33985.
  4-Guanidinobutanamide => 4-Guanidinobutanoate. 4-Guanidinobutanamide + H2O <=> 4-Guanidinobutanoate + Ammonia (R03180, EC 3.5.1.4). Catalysed by amidase: HUN01_27200.
  4-Aminobutyraldehyde => 4-Aminobutanoate. 4-Aminobutyraldehyde + NADP+ + H2O <=> 4-Aminobutanoate + NADPH + H+ (R01986, EC 1.2.1.3). Catalysed by aldehyde dehydrogenase (NAD+): HUN01_21385, HUN01_21590, HUN01_32995.
  4-Aminobutyraldehyde => 4-Aminobutanoate. 4-Aminobutyraldehyde + NAD+ + H2O <=> 4-Aminobutanoate + NADH + H+ (R02549, EC 1.2.1.3). Catalysed by aldehyde dehydrogenase (NAD+): HUN01_21385, HUN01_21590, HUN01_32995.
  Creatinine <=> Creatine. Creatinine + H2O <=> Creatine (R01884, EC 3.5.2.10). Catalysed by creatinine amidohydrolase: HUN01_05905, HUN01_15915.
  Creatinine => N-Methylhydantoin. Creatinine + H2O <=> N-Methylhydantoin + Ammonia (R02922, EC 3.5.4.21). Catalysed by cytosine/creatinine deaminase: HUN01_10735.
  N-Methylhydantoin <=> N-Carbamoylsarcosine. ATP + N-Methylhydantoin + 2 H2O <=> ADP + Orthophosphate + N-Carbamoylsarcosine (R03187, EC 3.5.2.14). Catalysed by N-methylhydantoinase B: HUN01_25465.
  L-Glutamate 5-semialdehyde => L-Glutamate. L-Glutamate 5-semialdehyde + NAD+ + H2O <=> L-Glutamate + NADH + H+ (R00245, EC 1.2.1.88). Catalysed by RHH-type transcriptional regulator, proline utilization regulon repressor / proline dehydrogenase / delta 1-pyrroline-5-carboxylate dehydrogenase: pruA.
  (S)-1-Pyrroline-5-carboxylate => L-Glutamate. (S)-1-Pyrroline-5-carboxylate + NAD+ + 2 H2O <=> L-Glutamate + NADH + H+ (R00707, EC 1.2.1.88). Catalysed by RHH-type transcriptional regulator, proline utilization regulon repressor / proline dehydrogenase / delta 1-pyrroline-5-carboxylate dehydrogenase: pruA.
  L-1-Pyrroline-3-hydroxy-5-carboxylate => Hydroxyproline. Hydroxyproline + NAD+ <=> L-1-Pyrroline-3-hydroxy-5-carboxylate + NADH + H+ (R03291, EC 1.5.1.2). Catalysed by pyrroline-5-carboxylate reductase: proC.
  L-1-Pyrroline-3-hydroxy-5-carboxylate => Hydroxyproline. Hydroxyproline + NADP+ <=> L-1-Pyrroline-3-hydroxy-5-carboxylate + NADPH + H+ (R03293, EC 1.5.1.2). Catalysed by pyrroline-5-carboxylate reductase: proC.
  L-4-Hydroxyglutamate semialdehyde => L-erythro-4-Hydroxyglutamate. L-erythro-4-Hydroxyglutamate + NADH + H+ <=> L-4-Hydroxyglutamate semialdehyde + NAD+ + H2O (R05051, EC 1.2.1.88). Catalysed by RHH-type transcriptional regulator, proline utilization regulon repressor / proline dehydrogenase / delta 1-pyrroline-5-carboxylate dehydrogenase: pruA.
  L-erythro-4-Hydroxyglutamate => (4R)-4-Hydroxy-2-oxoglutarate. L-erythro-4-Hydroxyglutamate + 2-Oxoglutarate <=> (4R)-4-Hydroxy-2-oxoglutarate + L-Glutamate (R05052, EC 2.6.1.1). Catalysed by aspartate aminotransferase: HUN01_34240.
  L-1-Pyrroline-3-hydroxy-5-carboxylate => L-erythro-4-Hydroxyglutamate. L-1-Pyrroline-3-hydroxy-5-carboxylate + NAD+ + 2 H2O <=> L-erythro-4-Hydroxyglutamate + NADH + H+ (R04444, EC 1.2.1.88). Catalysed by RHH-type transcriptional regulator, proline utilization regulon repressor / proline dehydrogenase / delta 1-pyrroline-5-carboxylate dehydrogenase: pruA.
  L-1-Pyrroline-3-hydroxy-5-carboxylate => L-erythro-4-Hydroxyglutamate. L-1-Pyrroline-3-hydroxy-5-carboxylate + NADP+ + 2 H2O <=> L-erythro-4-Hydroxyglutamate + NADPH + H+ (R04445, EC 1.2.1.88). Catalysed by RHH-type transcriptional regulator, proline utilization regulon repressor / proline dehydrogenase / delta 1-pyrroline-5-carboxylate dehydrogenase: pruA.
  L-Ornithine <=> L-Proline. L-Ornithine <=> L-Proline + Ammonia (R00671, EC 4.3.1.12). Catalysed by arginine dihydrolase / ornithine cyclodeaminase: HUN01_33985.
  Peptide => L-Proline. Peptide + H2O <=> L-Proline + Peptide (R00135, EC 3.4.11.5). Catalysed by proline iminopeptidase: pip (HUN01_24145).

The pathway described above: Arginine and proline metabolism - Nostoc edaphicum
KEGG pathway ned00330
Class: Metabolism > Amino acid metabolism

Modules complete in this genome:
  Proline biosynthesis, glutamate => proline (M00015)
  Proline degradation, proline => glutamate (M00970)
